Organism: Streptomyces davaonensis JCM 4913. Proteins placed by automatic annotation (unreviewed entries).

Sub-pathway: L-glutamate 5-semialdehyde from L-glutamate
Step 1 of 2: glutamate 5-kinase (EC 2.7.2.11). Genes: proB1 (BN159_2021, K4QZZ3), proB3 (BN159_5706, K4RAC0)
  L-glutamate + ATP = L-glutamyl 5-phosphate + ADP [RHEA:14877]
Step 2 of 2: glutamate-5-semialdehyde dehydrogenase (EC 1.2.1.41). Genes: proA1 (BN159_2023, K4QZS0), proA3 (BN159_5708, K4RA76)
  L-glutamate 5-semialdehyde + phosphate + NADP(+) = L-glutamyl 5-phosphate + NADPH + H(+) [RHEA:19541]

Sub-pathway: L-proline from L-glutamate 5-semialdehyde
Step 1 of 1: pyrroline-5-carboxylate reductase (EC 1.5.1.2). Genes: proC (BN159_3994, K4R4Y0)
  L-proline + NADP(+) = (S)-1-pyrroline-5-carboxylate + NADPH + 2 H(+) [RHEA:14109]
  L-proline + NAD(+) = (S)-1-pyrroline-5-carboxylate + NADH + 2 H(+) [RHEA:14105]

Not placed at a step:
Other members. Genes: rocD1 (BN159_3575, K4R5G2), rocD3 (BN159_7360, K4RF83)

Pathway: L-proline biosynthesis (amino-acid biosynthesis) in Streptomyces davaonensis JCM 4913.
